Pathway: Aminoacyl-tRNA biosynthesis - Microcystis aeruginosa
KEGG pathway mar00970
Organism: Microcystis aeruginosa (Prokaryotes > Bacteria > Cyanobacteriota > Microcystis)
The steps and any description are KEGG's general ones. This genome's genes are matched to them by orthology.
Class: Genetic Information Processing > Translation

[Reactions]
L-Tyrosine => L-Tyrosyl-tRNA(Tyr). ATP + L-Tyrosine + tRNA(Tyr) <=> AMP + Diphosphate + L-Tyrosyl-tRNA(Tyr) (R02918, EC 6.1.1.1). Catalysed by tyrosyl-tRNA synthetase: tyrS (MAE_01230).
L-Alanine => L-Alanyl-tRNA. ATP + L-Alanine + tRNA(Ala) <=> AMP + Diphosphate + L-Alanyl-tRNA (R03038, EC 6.1.1.7). Catalysed by alanyl-tRNA synthetase: alaS (MAE_25600).
L-Arginine => L-Arginyl-tRNA(Arg). ATP + L-Arginine + tRNA(Arg) <=> AMP + Diphosphate + L-Arginyl-tRNA(Arg) (R03646, EC 6.1.1.19). Catalysed by arginyl-tRNA synthetase: argS (MAE_31900).
L-Asparagine => L-Asparaginyl-tRNA(Asn). ATP + L-Asparagine + tRNA(Asn) <=> AMP + Diphosphate + L-Asparaginyl-tRNA(Asn) (R03648, EC 6.1.1.22). Catalysed by asparaginyl-tRNA synthetase: asnS (MAE_04410).
L-Asparaginyl-tRNA(Asn) => L-Aspartyl-tRNA(Asn). L-Asparaginyl-tRNA(Asn) + L-Glutamate + Orthophosphate + ADP <=> L-Aspartyl-tRNA(Asn) + L-Glutamine + ATP + H2O (R04212, EC 6.3.5.6). Catalysed by aspartyl-tRNA(Asn)/glutamyl-tRNA(Gln) amidotransferase subunit A: MAE_11950; aspartyl-tRNA(Asn)/glutamyl-tRNA(Gln) amidotransferase subunit B: MAE_03930; aspartyl-tRNA(Asn)/glutamyl-tRNA(Gln) amidotransferase subunit C: MAE_49030.
L-Cysteine => L-Cysteinyl-tRNA(Cys). ATP + L-Cysteine + tRNA(Cys) <=> AMP + Diphosphate + L-Cysteinyl-tRNA(Cys) (R03650, EC 6.1.1.16). Catalysed by cysteinyl-tRNA synthetase: cysS (MAE_28350).
Glutaminyl-tRNA => L-Glutamyl-tRNA(Gln). Glutaminyl-tRNA + L-Glutamate + Orthophosphate + ADP <=> L-Glutamyl-tRNA(Gln) + L-Glutamine + ATP + H2O (R03905, EC 6.3.5.7). Catalysed by aspartyl-tRNA(Asn)/glutamyl-tRNA(Gln) amidotransferase subunit A: MAE_11950; aspartyl-tRNA(Asn)/glutamyl-tRNA(Gln) amidotransferase subunit B: MAE_03930; aspartyl-tRNA(Asn)/glutamyl-tRNA(Gln) amidotransferase subunit C: MAE_49030.
Glycine => Glycyl-tRNA(Gly). ATP + Glycine + tRNA(Gly) <=> AMP + Diphosphate + Glycyl-tRNA(Gly) (R03654, EC 6.1.1.14). Catalysed by glycyl-tRNA synthetase alpha chain: glyQ (MAE_42730); glycyl-tRNA synthetase beta chain: glyS (MAE_48900).
L-Histidine => L-Histidyl-tRNA(His). ATP + L-Histidine + tRNA(His) <=> AMP + Diphosphate + L-Histidyl-tRNA(His) (R03655, EC 6.1.1.21). Catalysed by histidyl-tRNA synthetase: hisS (MAE_01740).
L-Isoleucine => L-Isoleucyl-tRNA(Ile). ATP + L-Isoleucine + tRNA(Ile) <=> AMP + Diphosphate + L-Isoleucyl-tRNA(Ile) (R03656, EC 6.1.1.5). Catalysed by isoleucyl-tRNA synthetase: ileS (MAE_11160).
L-Leucine => L-Leucyl-tRNA. ATP + L-Leucine + tRNA(Leu) <=> AMP + Diphosphate + L-Leucyl-tRNA (R03657, EC 6.1.1.4). Catalysed by leucyl-tRNA synthetase: leuS (MAE_45590).
L-Lysine => L-Lysyl-tRNA. ATP + L-Lysine + tRNA(Lys) <=> AMP + Diphosphate + L-Lysyl-tRNA (R03658, EC 6.1.1.6). Catalysed by lysyl-tRNA synthetase, class I: MAE_26780; lysyl-tRNA synthetase, class II: lysS (MAE_28230).
L-Methionine => L-Methionyl-tRNA. ATP + L-Methionine + tRNA(Met) <=> AMP + Diphosphate + L-Methionyl-tRNA (R03659, EC 6.1.1.10). Catalysed by methionyl-tRNA synthetase: metS (MAE_42850).
L-Methionyl-tRNA + 10-Formyltetrahydrofolate <=> Tetrahydrofolate + N-Formylmethionyl-tRNA (R03940, EC 2.1.2.9). Catalysed by methionyl-tRNA formyltransferase: fmt (MAE_52860).
L-Phenylalanine => L-Phenylalanyl-tRNA(Phe). ATP + L-Phenylalanine + tRNA(Phe) <=> AMP + Diphosphate + L-Phenylalanyl-tRNA(Phe) (R03660, EC 6.1.1.20). Catalysed by phenylalanyl-tRNA synthetase alpha chain: pheS (MAE_32120); phenylalanyl-tRNA synthetase beta chain: pheT (MAE_35510).
L-Proline => L-Prolyl-tRNA(Pro). ATP + L-Proline + tRNA(Pro) <=> AMP + Diphosphate + L-Prolyl-tRNA(Pro) (R03661, EC 6.1.1.15). Catalysed by prolyl-tRNA synthetase: proS (MAE_44180).
L-Serine => L-Seryl-tRNA(Ser). ATP + L-Serine + tRNA(Ser) <=> AMP + Diphosphate + L-Seryl-tRNA(Ser) (R03662, EC 6.1.1.11). Catalysed by seryl-tRNA synthetase: serS (MAE_13050).
L-Threonine => L-Threonyl-tRNA(Thr). ATP + L-Threonine + tRNA(Thr) <=> AMP + Diphosphate + L-Threonyl-tRNA(Thr) (R03663, EC 6.1.1.3). Catalysed by threonyl-tRNA synthetase: thrS (MAE_31430), thrS (MAE_31590).
L-Tryptophan => L-Tryptophanyl-tRNA(Trp). ATP + L-Tryptophan + tRNA(Trp) <=> AMP + Diphosphate + L-Tryptophanyl-tRNA(Trp) (R03664, EC 6.1.1.2). Catalysed by tryptophanyl-tRNA synthetase: trpS (MAE_24310).
L-Valine => L-Valyl-tRNA(Val). ATP + L-Valine + tRNA(Val) <=> AMP + Diphosphate + L-Valyl-tRNA(Val) (R03665, EC 6.1.1.9). Catalysed by valyl-tRNA synthetase: valS (MAE_62520).
L-Aspartate => L-Aspartyl-tRNA(Asp). tRNA(Asp) + L-Aspartate + ATP <=> L-Aspartyl-tRNA(Asp) + Diphosphate + AMP (R05577, EC 6.1.1.12). Catalysed by aspartyl-tRNA synthetase: aspS (MAE_37270).
L-Glutamate => L-Glutamyl-tRNA(Glu). tRNA(Glu) + L-Glutamate + ATP <=> L-Glutamyl-tRNA(Glu) + Diphosphate + AMP (R05578, EC 6.1.1.17). Catalysed by glutamyl-tRNA synthetase: gltX (MAE_52690).
L-Serine => L-Seryl-tRNA(Sec). ATP + L-Serine + tRNA(Sec) <=> AMP + Diphosphate + L-Seryl-tRNA(Sec) (R08218, EC 6.1.1.11). Catalysed by seryl-tRNA synthetase: serS.

[Other genes on the map]
MAE_t016: tRNA-Ala [K14218]
MAE_t027: tRNA-Ala [K14218]
MAE_t034: tRNA-Ala [K14218]
MAE_t020: tRNA-Arg [K14219]
MAE_t033: tRNA-Arg [K14219]
MAE_t025: tRNA-Arg [K14219]
MAE_t040: tRNA-Arg [K14219]
MAE_t008: tRNA-Asn [K14220]
MAE_t001: tRNA-Asp [K14221]
MAE_t030: tRNA-Cys [K14222]
MAE_t013: tRNA-Gln [K14223]
MAE_t031: tRNA-Glu [K14224]
MAE_t017: tRNA-Gly [K14225]
MAE_t014: tRNA-Gly [K14225]
MAE_t035: tRNA-Gly [K14225]
MAE_t005: tRNA-His [K14226]
MAE_t009: tRNA-Ile [K14227]
MAE_t024: tRNA-Ile [K14227]
MAE_t018: tRNA-Leu [K14228]
MAE_t041: tRNA-Leu [K14228]
MAE_t042: tRNA-Leu [K14228]
MAE_t003: tRNA-Leu [K14228]
MAE_t032: tRNA-Leu [K14228]
MAE_t019: tRNA-Lys [K14229]
MAE_t012: tRNA-Met [K14230]
MAE_t039: tRNA-Met [K14230]
MAE_t004: tRNA-Ile [K14230]
MAE_t029: tRNA-Phe [K14231]
MAE_t002: tRNA-Pro [K14232]
MAE_t036: tRNA-Pro [K14232]
MAE_t011: tRNA-Pro [K14232]
MAE_t037: tRNA-Ser [K14233]
MAE_t007: tRNA-Ser [K14233]
MAE_t026: tRNA-Ser [K14233]
MAE_t010: tRNA-Ser [K14233]
MAE_t015: tRNA-Thr [K14234]
MAE_t006: tRNA-Thr [K14234]
MAE_t022: tRNA-Thr [K14234]
MAE_t023: tRNA-Trp [K14235]
MAE_t021: tRNA-Tyr [K14236]
MAE_t028: tRNA-Val [K14237]
MAE_t038: tRNA-Val [K14237]

[Compounds on the reference map, across all species]
L-Glutamate; Glycine; L-Alanine; L-Lysine; L-Aspartate; L-Arginine; L-Glutamine; L-Serine; L-Methionine; L-Tryptophan; L-Phenylalanine; L-Tyrosine; L-Cysteine; Tetrahydrofolate; L-Leucine; L-Histidine; L-Proline; L-Asparagine; L-Valine; L-Threonine; 10-Formyltetrahydrofolate; L-Isoleucine; L-Alanyl-tRNA; O-Phospho-L-serine; L-Lysyl-tRNA; L-Leucyl-tRNA; L-Arginyl-tRNA(Arg); Glutaminyl-tRNA; Glycyl-tRNA(Gly); L-Methionyl-tRNA; L-Seryl-tRNA(Ser); L-Valyl-tRNA(Val); L-Prolyl-tRNA(Pro); L-Tyrosyl-tRNA(Tyr); L-Aspartyl-tRNA(Asp); L-Glutamyl-tRNA(Glu); L-Histidyl-tRNA(His); L-Threonyl-tRNA(Thr); L-Cysteinyl-tRNA(Cys); L-Isoleucyl-tRNA(Ile); N-Formylmethionyl-tRNA; L-Asparaginyl-tRNA(Asn); L-Phenylalanyl-tRNA(Phe); L-Tryptophanyl-tRNA(Trp); L-Glutamyl-tRNA(Gln); L-Aspartyl-tRNA(Asn); L-Seryl-tRNA(Sec); L-Selenocysteinyl-tRNA(Sec); L-Pyrrolysine; O-Phosphoseryl-tRNA(Sec); O-Phosphoseryl-tRNA(Cys); L-Pyrrolysyl-tRNA(Pyl)
